One subsystem of AGORA2 Anaerostipes hadrus ERR1022473, a genome-scale metabolic model of Anaerostipes hadrus ERR1022473, version 2.01: 4 reactions and 4 genes.

- Coproporphyrinogen III + 2 H+ + O2 → 2 CO2 + 2 H2O + Protoporphyrinogen IX in the cytosol. Coproporphyrinogen Oxidase (O2 Required) (EC 1.3.3.3), encoded by ERR1022473.contigs.RAST.CDS.710.
- L-Glutamate 1-semialdehyde ⇌ 5-Amino-4-oxopentanoate in the cytosol. glutamate-1-semialdehyde aminotransferase (EC 5.4.3.8), encoded by ERR1022473.contigs.RAST.CDS.1538.
- 2 5-Amino-4-oxopentanoate → 2 H2O + H+ + Porphobilinogen in the cytosol. Porphobilinogen Synthase (EC 4.2.1.24), encoded by ERR1022473.contigs.RAST.CDS.1537.
- H2O + 4 Porphobilinogen → Hydroxymethylbilane + 4 Ammonium in the cytosol. Hydroxymethylbilane Synthase (EC 2.5.1.61, 4.3.1.8), encoded by ERR1022473.contigs.RAST.CDS.1540.

Genes: ERR1022473.contigs.RAST.CDS.710, ERR1022473.contigs.RAST.CDS.1538, ERR1022473.contigs.RAST.CDS.1540, ERR1022473.contigs.RAST.CDS.1537

Subsystem: Heme synthesis